Aminoacyl-tRNA biosynthesis - Polaromonas naphthalenivorans
KEGG pathway pna00970
Organism: Polaromonas naphthalenivorans (Prokaryotes > Bacteria > Betaproteobacteria > Polaromonas)
Genes are placed on KEGG's reference pathway by orthology. The organism may not use every step.
Class: Genetic Information Processing > Translation

Reactions
L-Tyrosine => L-Tyrosyl-tRNA(Tyr). ATP + L-Tyrosine + tRNA(Tyr) <=> AMP + Diphosphate + L-Tyrosyl-tRNA(Tyr) (R02918, EC 6.1.1.1). Catalysed by tyrosyl-tRNA synthetase: Pnap_0506.
L-Alanine => L-Alanyl-tRNA. ATP + L-Alanine + tRNA(Ala) <=> AMP + Diphosphate + L-Alanyl-tRNA (R03038, EC 6.1.1.7). Catalysed by alanyl-tRNA synthetase: Pnap_2628.
L-Arginine => L-Arginyl-tRNA(Arg). ATP + L-Arginine + tRNA(Arg) <=> AMP + Diphosphate + L-Arginyl-tRNA(Arg) (R03646, EC 6.1.1.19). Catalysed by arginyl-tRNA synthetase: Pnap_3701.
L-Asparaginyl-tRNA(Asn) => L-Aspartyl-tRNA(Asn). L-Asparaginyl-tRNA(Asn) + L-Glutamate + Orthophosphate + ADP <=> L-Aspartyl-tRNA(Asn) + L-Glutamine + ATP + H2O (R04212, EC 6.3.5.6). Catalysed by aspartyl-tRNA(Asn)/glutamyl-tRNA(Gln) amidotransferase subunit A: Pnap_0171, Pnap_1757; aspartyl-tRNA(Asn)/glutamyl-tRNA(Gln) amidotransferase subunit B: Pnap_0170; aspartyl-tRNA(Asn)/glutamyl-tRNA(Gln) amidotransferase subunit C: Pnap_0172.
L-Cysteine => L-Cysteinyl-tRNA(Cys). ATP + L-Cysteine + tRNA(Cys) <=> AMP + Diphosphate + L-Cysteinyl-tRNA(Cys) (R03650, EC 6.1.1.16). Catalysed by cysteinyl-tRNA synthetase: Pnap_2893; cysteinyl-tRNA synthetase, unknown class: Pnap_3735.
L-Glutamine => Glutaminyl-tRNA. ATP + L-Glutamine + tRNA(Gln) <=> AMP + Diphosphate + Glutaminyl-tRNA (R03652, EC 6.1.1.18). Catalysed by glutaminyl-tRNA synthetase: Pnap_1351.
Glutaminyl-tRNA => L-Glutamyl-tRNA(Gln). Glutaminyl-tRNA + L-Glutamate + Orthophosphate + ADP <=> L-Glutamyl-tRNA(Gln) + L-Glutamine + ATP + H2O (R03905, EC 6.3.5.7). Catalysed by aspartyl-tRNA(Asn)/glutamyl-tRNA(Gln) amidotransferase subunit A: Pnap_0171, Pnap_1757; aspartyl-tRNA(Asn)/glutamyl-tRNA(Gln) amidotransferase subunit B: Pnap_0170; aspartyl-tRNA(Asn)/glutamyl-tRNA(Gln) amidotransferase subunit C: Pnap_0172.
Glycine => Glycyl-tRNA(Gly). ATP + Glycine + tRNA(Gly) <=> AMP + Diphosphate + Glycyl-tRNA(Gly) (R03654, EC 6.1.1.14). Catalysed by glycyl-tRNA synthetase alpha chain: Pnap_0443; glycyl-tRNA synthetase beta chain: Pnap_0444.
L-Histidine => L-Histidyl-tRNA(His). ATP + L-Histidine + tRNA(His) <=> AMP + Diphosphate + L-Histidyl-tRNA(His) (R03655, EC 6.1.1.21). Catalysed by histidyl-tRNA synthetase: Pnap_1873.
L-Isoleucine => L-Isoleucyl-tRNA(Ile). ATP + L-Isoleucine + tRNA(Ile) <=> AMP + Diphosphate + L-Isoleucyl-tRNA(Ile) (R03656, EC 6.1.1.5). Catalysed by isoleucyl-tRNA synthetase: Pnap_3229.
L-Leucine => L-Leucyl-tRNA. ATP + L-Leucine + tRNA(Leu) <=> AMP + Diphosphate + L-Leucyl-tRNA (R03657, EC 6.1.1.4). Catalysed by leucyl-tRNA synthetase: Pnap_3786.
L-Lysine => L-Lysyl-tRNA. ATP + L-Lysine + tRNA(Lys) <=> AMP + Diphosphate + L-Lysyl-tRNA (R03658, EC 6.1.1.6). Catalysed by lysyl-tRNA synthetase, class II: Pnap_3050.
L-Methionine => L-Methionyl-tRNA. ATP + L-Methionine + tRNA(Met) <=> AMP + Diphosphate + L-Methionyl-tRNA (R03659, EC 6.1.1.10). Catalysed by methionyl-tRNA synthetase: Pnap_0818.
L-Methionyl-tRNA + 10-Formyltetrahydrofolate <=> Tetrahydrofolate + N-Formylmethionyl-tRNA (R03940, EC 2.1.2.9). Catalysed by methionyl-tRNA formyltransferase: Pnap_3877.
L-Phenylalanine => L-Phenylalanyl-tRNA(Phe). ATP + L-Phenylalanine + tRNA(Phe) <=> AMP + Diphosphate + L-Phenylalanyl-tRNA(Phe) (R03660, EC 6.1.1.20). Catalysed by phenylalanyl-tRNA synthetase alpha chain: Pnap_2850; phenylalanyl-tRNA synthetase beta chain: Pnap_2849.
L-Proline => L-Prolyl-tRNA(Pro). ATP + L-Proline + tRNA(Pro) <=> AMP + Diphosphate + L-Prolyl-tRNA(Pro) (R03661, EC 6.1.1.15). Catalysed by prolyl-tRNA synthetase: Pnap_0745.
L-Serine => L-Seryl-tRNA(Ser). ATP + L-Serine + tRNA(Ser) <=> AMP + Diphosphate + L-Seryl-tRNA(Ser) (R03662, EC 6.1.1.11). Catalysed by seryl-tRNA synthetase: Pnap_3335.
L-Threonine => L-Threonyl-tRNA(Thr). ATP + L-Threonine + tRNA(Thr) <=> AMP + Diphosphate + L-Threonyl-tRNA(Thr) (R03663, EC 6.1.1.3). Catalysed by threonyl-tRNA synthetase: Pnap_2854.
L-Tryptophan => L-Tryptophanyl-tRNA(Trp). ATP + L-Tryptophan + tRNA(Trp) <=> AMP + Diphosphate + L-Tryptophanyl-tRNA(Trp) (R03664, EC 6.1.1.2). Catalysed by tryptophanyl-tRNA synthetase: Pnap_3278.
L-Valine => L-Valyl-tRNA(Val). ATP + L-Valine + tRNA(Val) <=> AMP + Diphosphate + L-Valyl-tRNA(Val) (R03665, EC 6.1.1.9). Catalysed by valyl-tRNA synthetase: Pnap_3169.
L-Aspartate => L-Aspartyl-tRNA(Asp). tRNA(Asp) + L-Aspartate + ATP <=> L-Aspartyl-tRNA(Asp) + Diphosphate + AMP (R05577, EC 6.1.1.12). Catalysed by aspartyl-tRNA synthetase: Pnap_0787.
L-Glutamate => L-Glutamyl-tRNA(Glu). tRNA(Glu) + L-Glutamate + ATP <=> L-Glutamyl-tRNA(Glu) + Diphosphate + AMP (R05578, EC 6.1.1.17). Catalysed by glutamyl-tRNA synthetase: Pnap_1094.
L-Serine => L-Seryl-tRNA(Sec). ATP + L-Serine + tRNA(Sec) <=> AMP + Diphosphate + L-Seryl-tRNA(Sec) (R08218, EC 6.1.1.11). Catalysed by seryl-tRNA synthetase: Pnap_3335.

Other genes on the map
Pnap_R0006: tRNA-Ala [K14218]
Pnap_R0017: tRNA-Ala [K14218]
Pnap_R0028: tRNA-Ala [K14218]
Pnap_R0002: tRNA-Arg [K14219]
Pnap_R0011: tRNA-Arg [K14219]
Pnap_R0012: tRNA-Arg [K14219]
Pnap_R0033: tRNA-Arg [K14219]
Pnap_R0031: tRNA-Asn [K14220]
Pnap_R0019: tRNA-Asp [K14221]
Pnap_R0021: tRNA-Asp [K14221]
Pnap_R0045: tRNA-Cys [K14222]
Pnap_R0047: tRNA-Cys [K14222]
Pnap_R0013: tRNA-Gln [K14223]
Pnap_R0018: tRNA-Glu [K14224]
Pnap_R0020: tRNA-Glu [K14224]
Pnap_R0040: tRNA-Gly [K14225]
Pnap_R0046: tRNA-Gly [K14225]
Pnap_R0048: tRNA-Gly [K14225]
Pnap_R0057: tRNA-Gly [K14225]
Pnap_R0024: tRNA-His [K14226]
Pnap_R0005: tRNA-Ile [K14227]
Pnap_R0027: tRNA-Ile [K14227]
Pnap_R0022: tRNA-Leu [K14228]
Pnap_R0038: tRNA-Leu [K14228]
Pnap_R0044: tRNA-Leu [K14228]
Pnap_R0049: tRNA-Leu [K14228]
Pnap_R0050: tRNA-Leu [K14228]
Pnap_R0035: tRNA-Lys [K14229]
Pnap_R0036: tRNA-Lys [K14229]
Pnap_R0003: tRNA-Met [K14230]
Pnap_R0014: tRNA-Met [K14230]
Pnap_R0052: tRNA-Met [K14230]
Pnap_R0061: tRNA-Met [K14230]
Pnap_R0062: tRNA-Met [K14230]
Pnap_R0063: tRNA-Met [K14230]
Pnap_R0054: tRNA-Phe [K14231]
Pnap_R0010: tRNA-Pro [K14232]
Pnap_R0032: tRNA-Pro [K14232]
Pnap_R0042: tRNA-Pro [K14232]
Pnap_R0015: tRNA-Ser [K14233]
Pnap_R0034: tRNA-Ser [K14233]
Pnap_R0043: tRNA-Ser [K14233]
Pnap_R0051: tRNA-Ser [K14233]
Pnap_R0009: tRNA-Thr [K14234]
Pnap_R0016: tRNA-Thr [K14234]
Pnap_R0056: tRNA-Thr [K14234]
Pnap_R0055: tRNA-Trp [K14235]
Pnap_R0058: tRNA-Tyr [K14236]
Pnap_R0023: tRNA-Val [K14237]
Pnap_R0037: tRNA-Val [K14237]
Pnap_R0039: tRNA-Val [K14237]
